Carbohydrate metabolism > sucrose metabolism > regulation of sucrose/starch partitioning
Selaginella moellendorffii, MapMan bin assignment (PLAZA 5.0)

Identifier: 3.1.5
Parent bin: Carbohydrate metabolism > sucrose metabolism
Child terms with annotated genes: Carbohydrate metabolism > sucrose metabolism > regulation of sucrose/starch partitioning > bifunctional 6-phosphofructo-2-kinase and fructose-2,6-bisphosphatase (2)

Carbohydrate metabolism > sucrose metabolism > regulation of sucrose/starch partitioning > bifunctional 6-phosphofructo-2-kinase and fructose-2,6-bisphosphatase (2):
SMO174G0065, SMO244G0010
